A KEGG organism pathway
Organism: Cryobacterium sp. LW097 (Prokaryotes > Bacteria > Actinomycetota > Cryobacterium)
Derived from the reference map by orthology, which does not show that the pathway is active here.

Reaction sequence 1:
1. D-Fructose 6-phosphate <=> D-Mannose 6-phosphate. D-Mannose 6-phosphate <=> D-Fructose 6-phosphate (R00772, EC 5.3.1.8). Catalysed by mannose-6-phosphate isomerase: manA (B7495_03150).
2. D-Mannose 6-phosphate <=> D-Mannose 1-phosphate (R01818, EC 5.4.2.8). Catalysed by phosphomannomutase: B7495_02920.
3. D-Mannose 1-phosphate => GDP-mannose. GTP + D-Mannose 1-phosphate <=> Diphosphate + GDP-mannose (R00885, EC 2.7.7.13). Catalysed by mannose-1-phosphate guanylyltransferase: B7495_02865.

Further reactions:
* D-Fructose => D-Fructose 6-phosphate. ATP + D-Fructose <=> ADP + D-Fructose 6-phosphate (R00760, EC 2.7.1.4). Catalysed by fructokinase: B7495_16725, B7495_17155.
* D-Fructose 6-phosphate => D-Fructose 1,6-bisphosphate. ATP + D-Fructose 6-phosphate <=> ADP + D-Fructose 1,6-bisphosphate (R00756, EC 2.7.1.11). Catalysed by 6-phosphofructokinase 2: B7495_06740; ATP-dependent phosphofructokinase / diphosphate-dependent phosphofructokinase: B7495_05270.
* D-Fructose 1,6-bisphosphate => D-Fructose 6-phosphate. D-Fructose 1,6-bisphosphate + H2O <=> D-Fructose 6-phosphate + Orthophosphate (R00762, EC 3.1.3.11). Catalysed by fructose-1,6-bisphosphatase II: glpX (B7495_09315), glpX (B7495_11555).
* D-Fructose 6-phosphate <=> D-Fructose 1,6-bisphosphate. Diphosphate + D-Fructose 6-phosphate <=> Orthophosphate + D-Fructose 1,6-bisphosphate (R00764, EC 2.7.1.90). Catalysed by ATP-dependent phosphofructokinase / diphosphate-dependent phosphofructokinase: B7495_05270.
* D-Fructose 1,6-bisphosphate <=> D-Glyceraldehyde 3-phosphate. D-Fructose 1,6-bisphosphate <=> Glycerone phosphate + D-Glyceraldehyde 3-phosphate (R01068, EC 4.1.2.13). Catalysed by fructose-bisphosphate aldolase, class II: B7495_11560.
* D-Glyceraldehyde 3-phosphate <=> Glycerone phosphate (R01015, EC 5.3.1.1). Catalysed by triosephosphate isomerase (TIM): B7495_08835.
* D-Fructose 1-phosphate <=> Glycerone phosphate + D-Glyceraldehyde (R02568, EC 4.1.2.13). Catalysed by fructose-bisphosphate aldolase, class II: B7495_11560.
* D-Fructose 1-phosphate => D-Fructose 1,6-bisphosphate. ATP + D-Fructose 1-phosphate <=> ADP + D-Fructose 1,6-bisphosphate (R13203, EC 2.7.1.56). Catalysed by 1-phosphofructokinase: B7495_12175.
* D-Fructose => D-Fructose 1-phosphate. Protein N(pi)-phospho-L-histidine + D-Fructose <=> Protein histidine + D-Fructose 1-phosphate (R03232, EC 2.7.1.202). Catalysed by fructose PTS system EIIBC or EIIC component: B7495_12180.
* D-Mannose => D-Mannose 6-phosphate. Protein N(pi)-phospho-L-histidine + D-Mannose <=> Protein histidine + D-Mannose 6-phosphate (R02630, EC 2.7.1.191). Catalysed by mannose PTS system EIIBCA component: B7495_16080.
* alpha-D-Glucose <=> D-Fructose (R00878, EC 5.3.1.5). Catalysed by xylose isomerase: B7495_01985.
* D-Sorbitol => alpha-D-Glucose. D-Sorbitol + Oxygen <=> alpha-D-Glucose + Hydrogen peroxide (R11620, EC 1.1.3.41). Catalysed by alditol oxidase: B7495_04410.
* D-Allose 6-phosphate <=> D-Allulose 6-phosphate (R09030, EC 5.3.1.6). Catalysed by ribose 5-phosphate isomerase B: B7495_09800.
* L-Fucose => L-Fucono-1,5-lactone. L-Fucose + NAD+ <=> L-Fucono-1,5-lactone + NADH + H+ (R08926, EC 1.1.1.122). Catalysed by D-threo-aldose 1-dehydrogenase: B7495_01975.
* D-Mannitol 1-phosphate <=> D-Fructose 6-phosphate. D-Mannitol 1-phosphate + NAD+ <=> D-Fructose 6-phosphate + NADH + H+ (R00758, EC 1.1.1.17). Catalysed by mannitol-1-phosphate 5-dehydrogenase: B7495_14205.
* D-Mannitol 1-phosphate <=> Mannitol. D-Mannitol 1-phosphate + H2O <=> Mannitol + Orthophosphate (R02167, EC 3.1.3.22). Catalysed by mannitol-1-/sugar-/sorbitol-6-phosphatase: B7495_12225.
* Mannitol => D-Mannitol 1-phosphate. Protein N(pi)-phospho-L-histidine + Mannitol <=> Protein histidine + D-Mannitol 1-phosphate (R02704, EC 2.7.1.197). Catalysed by mannitol PTS system EIIA component: B7495_14210; mannitol PTS system EIICBA or EIICB component: B7495_14215.

Compounds on the reference map, across all species:
D-Fructose 6-phosphate; D-Fructose; GDP-mannose; Glycerone phosphate; D-Glyceraldehyde 3-phosphate; D-Mannose; (S)-Lactate; L-Sorbose; alpha-D-Glucose; D-Mannose 6-phosphate; GDP-L-fucose; D-Fructose 1,6-bisphosphate; Mannitol; (S)-Lactaldehyde; Mannan; L-Rhamnose; D-Glyceraldehyde; D-Mannose 1-phosphate; D-Mannitol 1-phosphate; beta-D-Fructose 2,6-bisphosphate; D-Sorbitol; L-Rhamnulose; GDP-D-mannuronate; L-Fucose; D-Fructose 1-phosphate; Sorbitol 6-phosphate; L-Fuculose 1-phosphate; L-Rhamnulose 1-phosphate; GDP-4-dehydro-6-deoxy-D-mannose; Fructan; D-Allose; L-Fuconate; L-Fuculose; (Alginate)n; L-Rhamnonate; L-Rhamnofuranose; 1,4-beta-D-Mannan; Sorbose 1-phosphate; D-Allose 6-phosphate; GDP-6-deoxy-D-talose; L-Fucose 1-phosphate; L-Rhamnono-1,4-lactone; GDP-6-deoxy-D-mannose; beta-D-Fructose 2-phosphate; 2-Dehydro-3-deoxy-L-fuconate; 2-Dehydro-3-deoxy-L-rhamnonate; (beta-D-Mannuronate)n; Oligouronide with 4-deoxy-alpha-L-erythro-hex-4-enopyranuronosyl group; ADP-mannose; 2-(alpha-D-Mannosyl)-3-phosphoglycerate; 2-O-(alpha-D-Mannosyl)-D-glycerate; L-Fucono-1,5-lactone; D-Allulose 6-phosphate; 2,4-Diketo-3-deoxy-L-fuconate; beta-L-Fucopyranose

Name of this pathway: Fructose and mannose metabolism - Cryobacterium sp. LW097
KEGG pathway cry00051
Class: Metabolism > Carbohydrate metabolism

Modules complete in this genome:
* GDP-Man biosynthesis, Fru-6P => GDP-Man (M01000)

Related pathways:
* Glycolysis / Gluconeogenesis; Galactose metabolism; Ascorbate and aldarate metabolism; Amino sugar and nucleotide sugar metabolism; Pyruvate metabolism
